16S rRNA modification in Glaciecola 4H-3-7YE-5 4H-3-7YE-5

Genome GCA_000212335.1 (Gammaproteobacteria); 12 of 16 orthologous groups present.

- RsmA, 16S rRNA A1518 and A1519 N6-dimethyltransferase RsmA/KsgA/DIM1 (COG0030; EC 2.1.1.182): Glaag_0932 (AEE21894.1, 268 aa)
- RsmB, 16S rRNA C967 or C1407 C5-methylase, RsmB/RsmF family (COG0144; EC 2.1.1.176): Glaag_0021 (AEE20990.1, 437 aa)
- RsmC, 16S rRNA G1207 or 23S rRNA G1835 methylase RsmC/RlmG (COG2813; EC 2.1.1.172;EC 2.1.1.174): Glaag_0084 (AEE21053.1, 343 aa), Glaag_0518 (AEE21481.1, 383 aa)
- RsmD, 16S rRNA G966 N2-methylase RsmD (COG0742; EC 2.1.1.171): Glaag_3932 (AEE24858.1, 194 aa)
- RsmE, 16S rRNA U1498 N3-methylase RsmE (COG1385; EC 2.1.1.193): Glaag_1016 (AEE21977.1, 242 aa)
- RsmG, 16S rRNA G527 N7-methylase RsmG (COG0357; EC 2.1.1.170): Glaag_4269 (AEE25192.1, 215 aa)
- RmsH, 16S rRNA C1402 N4-methylase RsmH (COG0275; EC 2.1.1.199): Glaag_0837 (AEE21800.1, 311 aa)
- RsmI, 16S rRNA C1402 (ribose-2'-O) methylase RsmI (COG0313; EC 2.1.1.198): Glaag_3683 (AEE24612.1, 279 aa)
- RimM, 16S rRNA maturation factor RimM (COG0806): Glaag_2751 (AEE23690.1, 176 aa)
- RsuA, 16S rRNA U516 or 23S rRNA U2605 pseudouridylate synthase RsuA (COG1187; EC 5.4.99.19): Glaag_0893 (AEE21856.1, 269 aa), Glaag_1988 (AEE22933.1, 192 aa), Glaag_2686 (AEE23626.1, 305 aa), Glaag_2900 (AEE23837.1, 289 aa)
- YbeY, 16S rRNA maturation RNase YbeY (COG0319): Glaag_2054 (AEE22999.1, 152 aa)
- RlmE, 16S rRNA U1369 methylase RlmE/FtsJ (COG0293): Glaag_2759 (AEE23698.1, 209 aa)
Not found in this genome: IMP4 (COG2136), Nop10 (COG2260), Tsr3 (COG2042), GAR1 (COG3277)
